Reversible hydration of carbon dioxide

Organism: Xenopus tropicalis
Source: Reactome R-XTR-1475029; GO: bicarbonate transport (GO:0015701)

Inferred computationally, by protein orthology, from the curated human pathway; names of forms and residue numbers follow that pathway's proteins.

References, PMID: 11875253, 9336012, 20541618, 16679072, 19879980

Parent pathway: Metabolism

Steps (the source gives no order; links and order are inferred where one step's product is used by another):

Reaction 1: Carbonic anhydrase hydrates carbon dioxide (mitochondria)
Reaction: CO2 + H2O → H+ + HCO3-
Takes place in: mitochondrial matrix
Catalysed by: CA5A,B:Zinc, carbonate dehydratase activity (EC 4.2.1.1)
Where:
  HCO3- = hydrogencarbonate
  CA5A,B:Zinc = any of CA5A:Zinc, CA5B:Zinc
  CA5A:Zinc = complex of CA5A, Zn2+
  CA5B:Zinc = complex of Zn2+, CA5B (ca5a)
References, PMID: 16302824, 9336012, 14611844, 10409679, 8356065, 17761422
Follows, from another pathway: IDH2 dimer decarboxylates isocitrate (in Citric acid cycle (TCA cycle)); OGDH dimer decarboxylates 2-OG (in Succinyl-CoA Biosynthesis)
Next: step 2

Reaction 2: Carbonic anhydrase dehydrates bicarbonate (mitochondria)
Reaction: H+ + HCO3- → CO2 + H2O
Takes place in: mitochondrial matrix
Catalysed by: CA5A,B:Zinc, carbonate dehydratase activity (EC 4.2.1.1)
References, PMID: 16302824, 9336012, 14611844, 10409679, 8356065, 17761422

Reaction 3: Carbonic anhydrase hydrates carbon dioxide (cytosol)
Reaction: H2O + CO2 → HCO3- + H+
Takes place in: cytosol
Catalysed by: CA1,2,3,7,13:Zinc, carbonate dehydratase activity (EC 4.2.1.1)
Where:
  CA1,2,3,7,13:Zinc = any of CA1:Zn2+, CA2:Zn2+, CA3:Zinc, CA7:Zinc, CA13:Zinc
  CA1:Zn2+ = complex of CA1, Zn2+
  CA2:Zn2+ = complex of CA2, Zn2+
  CA3:Zinc = complex of Zn2+, CA3
  CA7:Zinc = complex of CA7, Zn2+
  CA13:Zinc = complex of CA13, Zn2+
References, PMID: 4994926, 234739, 21282642, 6819139, 9336012, 6433979, 9635771, 3080418, 20578724, 1554744, 8399223, 6407977, 2169869, 120192, 22001224, 17427958, 20349499, 20493921, 8083199
Follows, from another pathway: IDH2 dimer decarboxylates isocitrate (in Citric acid cycle (TCA cycle)); OGDH dimer decarboxylates 2-OG (in Succinyl-CoA Biosynthesis)
Next: step 4

Reaction 4: Carbonic anhydrase dehydrates bicarbonate (cytosol)
Reaction: HCO3- + H+ → H2O + CO2
Takes place in: cytosol
Catalysed by: CA1,2,3,7,13:Zinc, carbonate dehydratase activity (EC 4.2.1.1)
References, PMID: 4994926, 234739, 21282642, 6819139, 9336012, 6433979, 9635771, 3080418, 20578724, 1554744, 8399223, 6407977, 2169869, 120192, 22001224, 17427958, 20349499, 20493921, 8083199

Reaction 5: Carbonic anhydrase hydrates carbon dioxide (plasma membrane)
Reaction: CO2 + H2O → HCO3- + H+
Takes place in: extracellular region
Catalysed by: CA4,9,14,12:Zn2+ [plasma membrane], carbonate dehydratase activity (EC 4.2.1.1)
Where:
  CA4,9,14,12:Zn2+ = any of CA4:Zn2+, CA9:Zn2+, CA14:Zn2+, CA12:Zn2+ dimer
  CA4:Zn2+ = complex of Zn2+, ca4.2 {N-seryl-glycosylphosphatidylinositolethanolamine at 284}
  CA9:Zn2+ = complex of CA9, Zn2+
  CA14:Zn2+ = complex of CA14, Zn2+
  CA12:Zn2+ dimer = complex of 2 CA12:Zinc
  CA12:Zinc = complex of CA12, Zn2+
References, PMID: 18294854, 11676494, 18703501, 18162396, 9336012, 2111324, 15501038, 7625839, 16006130, 11121027, 9054574
Follows, from another pathway: IDH2 dimer decarboxylates isocitrate (in Citric acid cycle (TCA cycle)); OGDH dimer decarboxylates 2-OG (in Succinyl-CoA Biosynthesis)
Next: step 6

Reaction 6: Carbonic anhydrase dehydrates bicarbonate (plasma membrane)
Reaction: HCO3- + H+ → CO2 + H2O
Takes place in: extracellular region
Catalysed by: CA4,9,14,12:Zn2+ [plasma membrane], carbonate dehydratase activity (EC 4.2.1.1)
References, PMID: 18294854, 11676494, 18703501, 18162396, 9336012, 2111324, 15501038, 7625839, 16006130, 11121027, 9054574

Participating genes (10): ca1, ca12, ca13, ca14, ca2, ca3, ca4.2, ca5a, ca7, ca9